A KEGG organism pathway
Organism: Paucibacter sp. KCTC 42545 (Prokaryotes > Bacteria > Betaproteobacteria > Roseateles)
Projected from a reference pathway through KEGG orthologs, so not all of it need apply to this organism.
Only part of this genome's gene assignments is listed here.

Reactions
- 3-Oxo-OPC8-CoA => OPC6-CoA. OPC6-CoA + Acetyl-CoA <=> CoA + 3-Oxo-OPC8-CoA (R07891, EC 2.3.1.16). Catalysed by acetyl-CoA acyltransferase: AT984_03260, AT984_14695.
- 3-Oxo-OPC6-CoA => OPC4-CoA. OPC4-CoA + Acetyl-CoA <=> CoA + 3-Oxo-OPC6-CoA (R07895, EC 2.3.1.16). Catalysed by acetyl-CoA acyltransferase: AT984_03260, AT984_14695.
- 3-Oxo-OPC4-CoA => (+)-7-Isojasmonic acid CoA. (+)-7-Isojasmonic acid CoA + Acetyl-CoA <=> CoA + 3-Oxo-OPC4-CoA (R07899, EC 2.3.1.16). Catalysed by acetyl-CoA acyltransferase: AT984_03260, AT984_14695.

This pathway is alpha-Linolenic acid metabolism - Paucibacter sp. KCTC 42545.
KEGG pathway pkt00592
Class: Metabolism > Lipid metabolism
